Organism: Billgrantia tianxiuensis. Proteins placed by automatic annotation (unreviewed entries).

Sub-pathway: menaquinol from 1,4-dihydroxy-2-naphthoate
Step 2 of 2: demethylmenaquinone methyltransferase (EC 2.1.1.163); 2-methoxy-6-polyprenyl-1,4-benzoquinol methylase (EC 2.1.1.201). Genes: ubiE (EKK97_03170, A0A6I6SLQ2)
  a 2-demethylmenaquinol + S-adenosyl-L-methionine = a menaquinol + S-adenosyl-L-homocysteine + H(+) [RHEA:42640]
  a 2-methoxy-6-(all-trans-polyprenyl)benzene-1,4-diol + S-adenosyl-L-methionine = a 5-methoxy-2-methyl-3-(all-trans-polyprenyl)benzene-1,4-diol + S-adenosyl-L-homocysteine + H(+) [RHEA:28286]

Not placed at a step:
Other members. Genes: EKK97_06310 (A0A6I6SFP9)

Pathway: menaquinone biosynthesis (quinol/quinone metabolism) in Billgrantia tianxiuensis.
